Organism: Oricola thermophila. Proteins placed by automatic annotation (unreviewed entries).

Sub-pathway: L-leucine from 3-methyl-2-oxobutanoate
Step 1 of 4: 2-isopropylmalate synthase (EC 2.3.3.13). Genes: leuA (HTY61_00645, A0A6N1VI81)
  3-methyl-2-oxobutanoate + acetyl-CoA + H2O = (2S)-2-isopropylmalate + CoA + H(+) [RHEA:21524]
Step 2 of 4: 3-isopropylmalate dehydratase (EC 4.2.1.33). Genes: leuC (HTY61_12045, A0A6N1VE53), leuD (HTY61_16095, A0A6N1VGA0), leuC (HTY61_16650, A0A6N1VGB5), leuD (HTY61_12050, A0A6N1VHF6)
  (2R,3S)-3-isopropylmalate = (2S)-2-isopropylmalate [RHEA:32287]
Step 3 of 4: 3-isopropylmalate dehydrogenase (EC 1.1.1.85). Genes: leuB (HTY61_16075, A0A6N1VG00)
  (2R,3S)-3-isopropylmalate + NAD(+) = 4-methyl-2-oxopentanoate + CO2 + NADH [RHEA:32271]
Step 4 of 4: branched-chain-amino-acid transaminase (EC 2.6.1.42). Genes: ilvE (HTY61_00885, A0A6N1VD97)
  L-valine + 2-oxoglutarate = 3-methyl-2-oxobutanoate + L-glutamate [RHEA:24813]
  L-leucine + 2-oxoglutarate = 4-methyl-2-oxopentanoate + L-glutamate [RHEA:18321]
  L-isoleucine + 2-oxoglutarate = (S)-3-methyl-2-oxopentanoate + L-glutamate [RHEA:24801]

Pathway: L-leucine biosynthesis (amino-acid biosynthesis) in Oricola thermophila.
